A KEGG organism pathway
Organism: Morus notabilis (Eukaryotes > Plants > Eudicots > Mulberry family)
Derived from the reference map by orthology, which does not show that the pathway is active here.
Only part of this genome's gene assignments is listed here.

[Reactions]
* Plastoquinol + Oxidized plastocyanin => Plastoquinone + Reduced plastocyanin. Plastoquinol + 2 Oxidized plastocyanin + 2 H+ <=> Plastoquinone + 2 Reduced plastocyanin + 4 H+ (R03817, EC 7.1.1.6). Catalysed by cytochrome b6-f complex iron-sulfur subunit: 21405037.
* Plastoquinone + H2O => Plastoquinol + Oxygen. 2 H2O + 2 Plastoquinone + 4 hn <=> Oxygen + 2 Plastoquinol (R09503, EC 1.10.3.9). Catalysed by photosystem II P680 reaction center D1 protein: psbA (24286588); photosystem II P680 reaction center D2 protein: psbD (24286612).
* Reduced plastocyanin + Oxidized ferredoxin => Oxidized plastocyanin + Reduced ferredoxin. Reduced plastocyanin + Oxidized ferredoxin + hn <=> Oxidized plastocyanin + Reduced ferredoxin (R09542, EC 1.97.1.12). Catalysed by photosystem I P700 chlorophyll a apoprotein A1: psaA (24286620); photosystem I P700 chlorophyll a apoprotein A2: psaB (24286619); photosystem I iron-sulfur center: psaC (24286685).

[Other genes on the map]
* atpI (24286600): F-type H+-transporting ATPase subunit a [K02108]
* 21388005: F-type H+-transporting ATPase subunit b [K02109]
* atpF (24286598): F-type H+-transporting ATPase subunit b [K02109]
* atp8 (39339003): F-type H+-transporting ATPase subunit b [K02109]
* atpH (24286599): F-type H+-transporting ATPase subunit c [K02110]
* atpA (24286597): ATP synthase CF1 alpha subunit [K02111; EC 7.1.2.2, 7.2.2.1]
* atpB (24286633): ATP synthase CF1 beta subunit [K02112; EC 7.1.2.2, 7.2.2.1]
* 21399459: ATP synthase delta chain, chloroplastic [K02113]
* atpE (24286632): F-type H+-transporting ATPase subunit epsilon [K02114]
* 21388012: ATP synthase gamma chain, chloroplastic [K02115]
* petA (24286639): apocytochrome f [K02634]
* 21385372: cytochrome b6 [K02635]
* petB (24286657): cytochrome b6 [K02635]
* petD (24286658): cytochrome b6-f complex subunit 4 [K02637]
* 21397447: plastocyanin [K02638]
* petG (24286645): cytochrome b6-f complex subunit 5 [K02640]
* 21385654: ferredoxin--NADP reductase, root isozyme, chloroplastic [K02641; EC 1.18.1.2]
* 21408682: ferredoxin--NADP reductase, root isozyme, chloroplastic [K02641; EC 1.18.1.2]
* 21409318: ferredoxin--NADP reductase, leaf isozyme, chloroplastic [K02641; EC 1.18.1.2]
* 21395588: photosystem I subunit II [K02692]
* 21398998: photosystem I subunit IV [K02693]
* 21408596: photosystem I subunit III [K02694]
* 21408877: photosystem I subunit VI [K02695]
* psaI (24286636): photosystem I subunit VIII [K02696]
* psaJ (24286648): photosystem I subunit IX [K02697]
* 21393238: photosystem I subunit X [K02698]
* 21403588: photosystem I subunit PsaN [K02701]
* psbB (24286654): photosystem II CP47 chlorophyll apoprotein [K02704]
* psbC (24286613): photosystem II CP43 chlorophyll apoprotein [K02705]
* psbE (24286643): photosystem II cytochrome b559 subunit alpha [K02707]
* psbF (24286642): photosystem II cytochrome b559 subunit beta [K02708]
* psbH (24286656): photosystem II PsbH protein [K02709]
* psbI (24286593): photosystem II PsbI protein [K02710]
* psbJ (24286640): photosystem II PsbJ protein [K02711]
* psbK (24286592): photosystem II PsbK protein [K02712]
* psbL (24286641): photosystem II PsbL protein [K02713]
* 21394984: photosystem II oxygen-evolving enhancer protein 1 [K02716]
* psbT (24286707): photosystem II PsbT protein [K02718]
* 21395775: photosystem II PsbW protein [K02721]
* 21410242: photosystem II PsbY protein [K02723]
* psbZ (24286615): photosystem II PsbZ protein [K02724]
* 112090576: photosystem II 10kDa protein [K03541]
* 21387889: photosystem II 22kDa protein [K03542]
* petN (24286606): cytochrome b6-f complex subunit 8 [K03689]
* 21404978: photosystem II Psb27 protein [K08902]
* 21398965: photosystem II 13kDa protein [K08903]
* 21406533: photosystem I subunit V [K08905]
* 21401447: cytochrome c6 [K08906]
* 21399364: photosystem I subunit PsaO [K14332]

This pathway is Photosynthesis - Morus notabilis.
KEGG pathway mnt00195
Class: Metabolism > Energy metabolism

[Modules complete in this genome]
* F-type ATPase, prokaryotes and chloroplasts (M00157)
* Photosystem II (M00161)
* Photosystem I (M00163)
